TCA cycle in Enterococcus faecalis V583

Genome GCF_000007785.1 (Bacilli); 4 of 16 orthologous groups present.

- SucD, Succinyl-CoA synthetase, alpha subunit (COG0074; EC 6.2.1.5): EF_RS01915 (WP_010706747.1, 1003 aa), EF_RS14275 (WP_002399797.1, 519 aa)
  succinate + ATP + CoA = succinyl-CoA + ADP + phosphate
- SdhA, Succinate dehydrogenase, flavoprotein subunit (COG1053; EC 1.3.5.1): EF_RS12145 (WP_002356617.1, 505 aa)
  a quinone + succinate = fumarate + a quinol
- Mdh, Malate dehydrogenase (COG0039; EC 1.1.1.37): EF_RS01160 (WP_002356251.1, 327 aa), EF_RS03085 (WP_002358635.1, 317 aa)
  (S)-malate + NAD(+) = oxaloacetate + NADH + H(+)
- AllD, Malate dehydrogenase (COG2055; EC 1.1.1.37): EF_RS01940 (WP_010706746.1, 353 aa)
  (S)-malate + NAD(+) = oxaloacetate + NADH + H(+)
Not found in this genome: GltA (COG0372), AcnA (COG1048), AcnB (COG1049), Icd (COG0538), IcdM (COG2838), LeuB (COG0473), SucA (COG0567), SucC (COG0045), SdhB/FrdB (COG0479), TtdA (COG1951), FumA (COG1838), FumC (COG0114)
